Organism: Olea europaea
Source: MapMan bin assignment (PLAZA 5.0)

Genes assigned to this bin (1):
- Oeu051473.1

MapMan bin: Protein biosynthesis > ribosome biogenesis > large ribosomal subunit (LSU) > LSU processome > 60S ribosomal subunit cytoplasmic maturation > ribosome assembly GTPase (LSG1)
Identifier: 17.1.2.2.3.1
Parent bin: Protein biosynthesis > ribosome biogenesis > large ribosomal subunit (LSU) > LSU processome > 60S ribosomal subunit cytoplasmic maturation
